One subsystem of EMBL GEMs Actinomadura oligospora ATCC 43269, a genome-scale metabolic model of Actinomadura oligospora ATCC 43269: 4 reactions.
The model file names no subsystems; reactions are grouped by the subsystem or pathway that their identifiers have in BiGG, VMH, KEGG or MetaCyc, so a group may be only a fragment of its pathway.

reaction | equation | compartment | EC | gene rule | PMID
Galactosyltransferase LPS O antigen biosynthesis | Undecaprenyl phosphate + UDPgalactose => UMP + Undecaprenyl-diphosphate-galactose | cytosol | - | - | -
Rhamnosyl transferase LPS O antigen biosynthesis | DTDP-L-rhamnose + Undecaprenyl-diphosphate-galactose => DTDP + H+ + Undecaprenyl-diphosphate-galactose-rhamnose | cytosol | - | - | -
Mannosyl transferase LPS O antigen biosynthesis | GDP-D-mannose + Undecaprenyl-diphosphate-galactose-rhamnose => GDP + H+ + Undecaprenyl-diphosphate-galactose-rhamnose-mannose | cytosol | - | - | -
Abequosyl transferase LPS O antigen biosynthesis | Undecaprenyl-diphosphate-galactose-rhamnose-mannose + CDP-abequose => CDP + H+ + Undecaprenyl diphosphate galactose-rhamnose-mannose-abequose | cytosol | - | - | -

Subsystem: Lipopolysaccharide Biosynthesis / Recycling